Organism: Spirodela polyrhiza
Source: MapMan bin assignment (MapMan store resource 545)

Genes assigned to this bin (1):
- spipo21g0023800

MapMan bin: Vesicle trafficking > multi-pathway trafficking regulation > vesicle tethering > RAB-GTPase guanyl-nucleotide exchange > RAB-H1 GTPase nucleotide exchange factor (LOT)
Identifier: 22.5.2.3.1
Parent bin: Vesicle trafficking > multi-pathway trafficking regulation > vesicle tethering > RAB-GTPase guanyl-nucleotide exchange
